Fatty acid beta-oxidation in Priestia koreensis

Class: Lipid metabolism. Proteins placed by automatic annotation (unreviewed entries).

Member: 3-hydroxyacyl-CoA dehydrogenase (EC 1.1.1.35). Genes: AMD01_21700 (A0A0M0KE39)
  a (3S)-3-hydroxyacyl-CoA + NAD(+) = a 3-oxoacyl-CoA + NADH + H(+) [RHEA:22432]
